Organism: Leucosporidium creatinivorum. Proteins placed by automatic annotation (unreviewed entries).

Member: glutamate synthase (NADH) (EC 1.4.1.14). Genes: BCR35DRAFT_309225 (A0A1Y2DL40)
  2 L-glutamate + NAD(+) = L-glutamine + 2-oxoglutarate + NADH + H(+) [RHEA:13753]

Pathway: nitrogen metabolism (energy metabolism) in Leucosporidium creatinivorum.
